Clusters of the STRING functional association network
Organism: Rhodanobacter denitrificans
Each line gives the genes, then the name.

AGG87194.1, AGG87195.1, AGG87196.1, AGG87197.1, AGG87321.1, AGG87647.1, AGG87874.1, AGG87878.1, ruvC, ruvA, kup, ruvB, AGG87883.1, tolQ, tolR, AGG87886.1, tolB, pal, cpoB, AGG88021.1, msbA, AGG89463.1, AGG89464.1, AGG90831.1 -> Mixed, incl. Biopolymer transport protein ExbD/TolR, and Energy transducer activity
AGG87878.1, ruvC, ruvA, kup, ruvB, AGG87883.1, tolQ, tolR, AGG87886.1, tolB, pal, cpoB -> Mixed, incl. Four-way junction helicase activity, and Cell cycle
AGG87883.1, tolQ, tolR, AGG87886.1, tolB, pal, cpoB -> Cell cycle, and Thioesterase-like superfamily
AGG87878.1, ruvC, ruvA, kup, ruvB -> Four-way junction helicase activity, and Holliday junction resolvase complex
AGG87194.1, AGG87195.1, AGG87196.1, AGG87197.1, AGG87321.1, AGG87647.1, AGG88021.1, msbA, AGG89463.1, AGG89464.1, AGG90831.1 -> Mixed, incl. Biopolymer transport protein ExbD/TolR, and MotA/TolQ/ExbB proton channel
AGG87194.1, AGG87195.1, AGG87196.1, AGG87197.1, AGG87321.1, AGG87647.1 -> Biopolymer transport protein ExbD/TolR, and Energy transducer activity
AGG87245.1, AGG87246.1, AGG88487.1, AGG88693.1, AGG89365.1 -> Lysin motif, and Protein import
AGG90045.1, AGG90419.1, AGG90420.1, AGG90421.1, AGG90422.1, AGG90423.1, AGG90425.1, rph, AGG90427.1, AGG90428.1, AGG90429.1, AGG90430.1 -> Mixed, incl. Phospholipid transport, and rRNA catabolic process
AGG90425.1, rph, AGG90427.1, AGG90428.1, AGG90429.1, AGG90430.1 -> Mixed, incl. rRNA catabolic process, and HemN, C-terminal
AGG90045.1, AGG90419.1, AGG90420.1, AGG90421.1, AGG90422.1, AGG90423.1 -> Phospholipid transport
AGG87413.1, cca, AGG87429.1, AGG87430.1, AGG87431.1, AGG87432.1, AGG87917.1, AGG88033.1, AGG88034.1, AGG88111.1, AGG88112.1, dsbB, AGG88336.1, AGG88356.1, AGG88416.1, AGG88434.1, AGG88505.1, rnt, hflD, mnmA, nudJ, AGG88772.1, zipA, AGG88958.1, AGG88959.1, AGG89019.1, AGG89020.1, AGG89249.1, orn, AGG89253.1, AGG89254.1, AGG89352.1, AGG89357.1, AGG89374.1, AGG89375.1, AGG89682.1, AGG89818.1, AGG90014.1, AGG90015.1, AGG90019.1, AGG90075.1, AGG90076.1, AGG90192.1, AGG90193.1, AGG90194.1, AGG90197.1, AGG90410.1, AGG90436.1, AGG90437.1, AGG90438.1, AGG90439.1, AGG90909.1 -> Mostly uncharacterized, incl. Thioredoxin-like fold, and Ribonuclease activity
AGG87429.1, AGG87430.1, AGG87431.1, AGG87432.1, AGG87917.1, AGG88033.1, AGG88034.1, AGG88111.1, AGG88112.1, dsbB, AGG88336.1, AGG88356.1, AGG88416.1, AGG88434.1, AGG88505.1, rnt, hflD, mnmA, nudJ, AGG88772.1, zipA, AGG89019.1, AGG89020.1, AGG89352.1, AGG89357.1, AGG89682.1, AGG89818.1, AGG90075.1, AGG90076.1, AGG90192.1, AGG90193.1, AGG90194.1, AGG90197.1, AGG90410.1, AGG90436.1, AGG90437.1, AGG90438.1, AGG90439.1, AGG90909.1 -> Mostly uncharacterized, incl. Thioredoxin-like fold, and Protein of unknown function DUF2058
AGG87429.1, AGG87430.1, AGG87431.1, AGG87432.1, AGG87917.1, AGG88111.1, AGG88112.1, dsbB, AGG88336.1, AGG88434.1, rnt, hflD, mnmA, nudJ, zipA, AGG89019.1, AGG89020.1, AGG89352.1, AGG89357.1, AGG89682.1, AGG90192.1, AGG90193.1, AGG90194.1, AGG90197.1, AGG90410.1, AGG90436.1, AGG90437.1, AGG90438.1, AGG90439.1, AGG90909.1 -> Mixed, incl. Thioredoxin-like fold, and Protein of unknown function DUF2058
AGG87429.1, AGG87430.1, AGG87431.1, AGG87432.1, AGG87917.1, dsbB, AGG88336.1, AGG88434.1, rnt, hflD, mnmA, nudJ, zipA, AGG89019.1, AGG89020.1, AGG89352.1, AGG89357.1, AGG89682.1, AGG90410.1, AGG90436.1, AGG90437.1, AGG90438.1, AGG90439.1 -> Mixed, incl. Thioredoxin-like fold, and Protein of unknown function DUF2058
AGG88434.1, rnt, zipA, AGG89352.1, AGG89357.1, AGG89682.1, AGG90410.1, AGG90436.1, AGG90437.1, AGG90438.1, AGG90439.1 -> Mixed, incl. Protein of unknown function DUF2058, and Cell septum assembly
rnt, zipA, AGG90436.1, AGG90437.1, AGG90438.1, AGG90439.1 -> Mixed, incl. Cell septum assembly, and YgfB-like
AGG88434.1, AGG89352.1, AGG89357.1, AGG89682.1, AGG90410.1 -> Protein of unknown function DUF2058, and ACT domain
AGG87431.1, AGG87432.1, AGG87917.1, dsbB, AGG88336.1 -> Thiol:disulphide interchange protein DsbA/DsbL, and Disulphide bond isomerase, DsbC/G
AGG88111.1, AGG88112.1, AGG90192.1, AGG90193.1, AGG90194.1, AGG90197.1, AGG90909.1 -> Mixed, incl. Regulation of DNA replication, and Transmembrane protein TqsA-like
AGG88033.1, AGG88034.1, AGG88416.1, AGG88772.1, AGG89818.1 -> Mixed, incl. Nodulation protein S (NodS), and Inositol phosphate phosphatase activity
AGG87413.1, cca, AGG88958.1, AGG88959.1, AGG89249.1, orn, AGG89253.1, AGG89254.1, AGG89374.1, AGG89375.1, AGG90014.1, AGG90015.1, AGG90019.1 -> Mixed, incl. Oligoribonuclease, and Nickel
AGG88958.1, AGG88959.1, AGG90014.1, AGG90015.1, AGG90019.1 -> Mixed, incl. Regulation of protein catabolic process, and Molybdopterin synthase/thiamin biosynthesis sulphur carrier, beta-grasp
rpoB, rpoC, rpoA, rapA, rpoZ -> RNA polymerase
ihfA, AGG88210.1, AGG88758.1, AGG88929.1, AGG88930.1, AGG88931.1, AGG88933.1, AGG88934.1, lapB, AGG88936.1, ihfB, csrA, AGG89116.1, AGG89366.1, AGG89367.1, csrA-2 -> Mixed, incl. Histone-like DNA-binding protein, and mRNA 5-UTR binding
ihfA, AGG88210.1, AGG88758.1, ihfB, csrA, AGG89116.1, csrA-2 -> Translation regulation, and mRNA 5-UTR binding
AGG88930.1, AGG88931.1, AGG88933.1, AGG88934.1, lapB, AGG88936.1 -> Mixed, incl. Glycosyl transferase family 4, and LapB, rubredoxin metal binding domain
AGG88166.1, AGG88167.1, AGG88168.1, AGG88169.1, AGG88170.1, AGG88174.1 -> Mixed, incl. PmbA/TldA metallopeptidase domain 1, and Ribonuclease E/G
AGG87426.1, AGG87427.1, AGG87428.1, AGG87540.1, AGG87541.1, AGG89376.1, AGG89377.1, pcm, surE, AGG89380.1, AGG90896.1, anmK, AGG90898.1, AGG90899.1 -> Mixed, incl. Protein-L-isoaspartate(D-aspartate) O-methyltransferase, and Peptidase M23
AGG89376.1, AGG89377.1, pcm, surE, AGG89380.1 -> Mixed, incl. 5-nucleotidase activity, and Septum digestion after cytokinesis
AGG87426.1, AGG87427.1, AGG87428.1, AGG90898.1, AGG90899.1 -> Mixed, incl. Beta-glucan biosynthetic process, and Purine-containing compound transmembrane transport
AGG87584.1, AGG87618.1, AGG88108.1, AGG88479.1, AGG88480.1, rimO, AGG88482.1, AGG88483.1, AGG88737.1, pstB, AGG88739.1, AGG88740.1, AGG88741.1, ppk, AGG89689.1, AGG89690.1, AGG89691.1, ppk-2, AGG89695.1, AGG89696.1, lpxH, AGG90187.1, AGG90188.1, AGG90189.1 -> Mixed, incl. Phosphate ion transport, and Phosphotransferase activity, phosphate group as acceptor
AGG87584.1, AGG87618.1, AGG88108.1, AGG88737.1, pstB, AGG88739.1, AGG88740.1, AGG88741.1, ppk, AGG89689.1, AGG89690.1, AGG89691.1, ppk-2, AGG89695.1, AGG89696.1, lpxH, AGG90187.1, AGG90188.1, AGG90189.1 -> Mixed, incl. Phosphate ion transport, and Polyphosphate kinase
AGG87584.1, AGG87618.1, AGG88737.1, pstB, AGG88739.1, AGG88740.1, AGG88741.1, AGG90187.1, AGG90188.1, AGG90189.1 -> Phosphate ion transport, and PBP domain
AGG88737.1, pstB, AGG88739.1, AGG88740.1, AGG88741.1 -> Phosphate ion transmembrane transport, and Phosphate transport
AGG88108.1, ppk, ppk-2, AGG89695.1, AGG89696.1, lpxH -> Mixed, incl. Polyphosphate kinase, and Calcineurin-like phosphoesterase
AGG88479.1, AGG88480.1, rimO, AGG88482.1, AGG88483.1 -> Mixed, incl. HIT domain, and Methylthiotransferase
AGG88474.1, AGG88475.1, AGG88476.1, dcd, AGG88478.1, AGG89382.1, pyrG, AGG89389.1 -> Mixed, incl. Pyrimidine nucleoside triphosphate biosynthetic process, and MIP18 family-like
AGG87594.1, AGG88345.1, mtnC, mtnD, mtnB, mtnA, speD, AGG89327.1, AGG89328.1, cutC, AGG89331.1, AGG89332.1, AGG89333.1, rlmD, AGG89338.1, AGG89339.1, trmB, speD-2, speE -> Mixed, incl. Amino acid salvage, and Polyamine biosynthesis
AGG88345.1, mtnC, mtnD, mtnB, mtnA, AGG89333.1 -> Amino acid salvage, and Purine salvage
AGG89327.1, AGG89328.1, cutC, AGG89331.1, AGG89332.1 -> Mixed, incl. Asparaginase, and HNH nuclease
